DTDP-L-rhamnose biosynthesis in Acidaminococcus fermentans DSM 20731

Class: Carbohydrate biosynthesis. Proteins placed by automatic annotation (unreviewed entries).

Member: dTDP-4-dehydrorhamnose 3,5-epimerase (EC 5.1.3.13). Genes: Acfer_0580 (D2RIS7)
  dTDP-4-dehydro-6-deoxy-alpha-D-glucose = dTDP-4-dehydro-beta-L-rhamnose [RHEA:16969]
Other members. Genes: Acfer_0579 (D2RIS6)
